Organism: Glycine max
Source: MapMan bin assignment (PLAZA 5.0)

Genes assigned to this bin (4):
- LOC100816107 (small nuclear ribonucleoprotein E)
- LOC100500256 (small nuclear ribonucleoprotein E)
- LOC100306304 (small nuclear ribonucleoprotein E)
- LOC100807929 (small nuclear ribonucleoprotein E)

MapMan bin: RNA processing > pre-mRNA splicing > U1/U2/U4/U5-associated Sm accessory ribonucleoprotein complex > component Sm-E
Identifier: 16.2.2.5
Parent bin: RNA processing > pre-mRNA splicing > U1/U2/U4/U5-associated Sm accessory ribonucleoprotein complex
